Carbohydrate-active enzymes of one genome, by CAZy family (locus or protein name [GenBank protein]).
Glycoside Hydrolases (GH) in 1 proteins; GlycosylTransferases (GT) in 2 proteins; Polysaccharide Lyases (PL) in 1 proteins; Auxiliary Activitys (AA) in 1 proteins; Carbohydrate-Binding Modules (CBM) in 2 proteins

GH18
  Chitinase [AKN80642.1]
GT1
  Ecdysteroid UDP-glucosyltransferase (EgT) [AKN80687.1]
GT8
  P13 [AKN80665.1]
PL23
  ODV-E66 [AKN80683.1]
AA10
  ORF [AKN80640.1]
CBM14
  P95 [AKN80583.1]
  Chitin-biding protein 1 (Chtβ-1) [AKN80556.1]

This is Perigonia lusca single nucleopolyhedrovirus.